Organism: Zea mays
Source: MapMan bin assignment (PLAZA 5.0)

Subgroup 1 (2):
- LOC103635678 (pyruvate, phosphate dikinase 2-like)
- LOC542759

Regulatory kinase (2):
- LOC100279565 (Pyruvate phosphate dikinase regulatory protein 2)
- LOC732785 (PDK regulatory protein1)

MapMan bin: Carbohydrate metabolism > gluconeogenesis > pyruvate orthophosphate dikinase activity
Identifier: 3.10.2
Parent bin: Carbohydrate metabolism > gluconeogenesis
Child terms with annotated genes: Carbohydrate metabolism > gluconeogenesis > pyruvate orthophosphate dikinase activity > pyruvate orthophosphate dikinase (2); Carbohydrate metabolism > gluconeogenesis > pyruvate orthophosphate dikinase activity > regulatory pyruvate orthophosphate dikinase kinase (2)
